neoxanthin biosynthesis

Organism: Amaranthus hypochondriacus
Source: AhypochondriacusCyc enzyme list, placed on PMN pathways by enzyme name (computationally predicted pathway/genome database)

Steps:
1. violaxanthin => trans-neoxanthin (EC 5.3.99.9; RXN1F-155)
   enzyme: neoxanthin synthase, encoded by AH022878
2. trans-neoxanthin => 9'-cis-neoxanthin (EC 5.2.1; RXN-8074)
   no enzyme is linked to this step in the database

Genes (1): AH022878

Identifier: PWY-6809
Pathway class: C40 Carotenoid Biosynthesis
Linked pathways: violaxanthin -> violaxanthin, antheraxanthin and zeaxanthin interconversion
Expected taxonomic range: Viridiplantae
References: PMID 11029576, 11094161

Summary (from the reference record of this pathway):
Neoxanthin is an allenic xanthophyll recognized as the last product of carotenoid synthesis in green plants [PMID 11029576]. Neoxanthin is believed to play two key roles: i) it is a part of the light-harvesting complex (LHC) ii) it is a precursor to the plant growth hormone abscisic acid (ABA) [PMID 11094161]. Loss of neoxanthin in parasitic plants like Cuscuta, and its impact on LHC, is under investigations [PMID 14610095]. Neoxanthin synthase catalyzes the conversion of the di-epoxidated precursor violaxanthin into trans-neoxanthin. The enzyme has been isolated from Solanum tuberosum (potato) and Solanum lycopersicum (tomato)" [PMID 11029576].
